Translation factors in Ectothiorhodospira BSL-9

Genome GCF_001632845.1 (Gammaproteobacteria); 11 of 21 orthologous groups present.

- TufA, Translation elongation factor EF-Tu, a GTPase (COG0050): ECTOBSL9_RS07970 (WP_063464612.1, 396 aa), ECTOBSL9_RS08035 (WP_063464621.1, 396 aa)
- Pth, Peptidyl-tRNA hydrolase (COG0193; EC 3.1.1.29): ECTOBSL9_RS08575 (WP_063464695.1, 194 aa)
- PrfA, Protein chain release factor RF1 (COG0216): ECTOBSL9_RS08535 (WP_063464690.1, 360 aa)
- Efp, Translation elongation factor P (EF-P)/translation initiation factor 5A (eIF-5A) (COG0231): ECTOBSL9_RS10275 (WP_025281169.1, 187 aa)
- Tsf, Translation elongation factor EF-Ts (COG0264): ECTOBSL9_RS12160 (WP_063465272.1, 292 aa)
- InfC, Translation initiation factor IF-3 (COG0290): ECTOBSL9_RS12975 (WP_082829932.1, 172 aa)
- InfA, Translation initiation factor IF-1 (COG0361): ECTOBSL9_RS04645 (WP_025280272.1, 74 aa), ECTOBSL9_RS13465 (WP_025281712.1, 72 aa)
- FusA, Translation elongation factor EF-G, a GTPase (COG0480): ECTOBSL9_RS08030 (WP_063464620.1, 699 aa)
- InfB, Translation initiation factor IF-2, a GTPase (COG0532): ECTOBSL9_RS00680 (WP_063463447.1, 907 aa)
- PrfB, Protein chain release factor PrfB (COG1186): ECTOBSL9_RS09900 (WP_063464899.1, 138 aa), ECTOBSL9_RS16090 (WP_156500159.1, 365 aa)
- PrfC, Peptide chain release factor RF-3 (COG4108): ECTOBSL9_RS09765 (WP_063464877.1, 531 aa)
Not found in this genome: SUI1 (COG0023), SUI2 (COG1093), GCD2 (COG1184), eRF1 (COG1503), GCD7 (COG1601), TIF6 (COG1976), EFB1 (COG2092), SelB (COG3276), TEF1 (COG5256), GCD11 (COG5257)
